One subsystem of 176090.4 (emmamglass/ProbioticsAndWomensHealth), a genome-scale metabolic model of Streptococcus sinensis: 6 reactions and 6 genes.
The model file names no subsystems; reactions are grouped by the subsystem or pathway that their identifiers have in BiGG, VMH, KEGG or MetaCyc, so a group may be only a fragment of its pathway.
The model names genes by KEGG entries, such as ssa:SSA_0704. These are probably homologs, not this organism's own genes.

1. Isocitrate Dehydrogenase (Nadp+), EC 1.1.1.42
   NADP + Isocitrate => NADPH + CO2 + 2-Oxoglutarate  (cytosol)
   Genes: ssa:SSA_0704

2. Cytosol Aminopeptidase, EC 3.4.11.1, 3.4.11.2, 3.4.11.23
   R-S-Cysteinylglycine + H2O <=> R-S-Alanine + Glycine  (cytosol)
   Genes: soi:I872_04135

3. L-cysteinylglycine dipeptidase, EC 3.4.11.1, 3.4.11.2, 3.4.11.23
   Cys-Gly + H2O <=> Glycine + L-Cysteine  (cytosol)
   Genes: soi:I872_04135

4. Gamma-Glutamylcysteine Synthetase, EC 6.3.2.2
   L-Cysteine + ATP + L-Glutamate => gamma-Glutamylcysteine + ADP + Phosphate + H+  (cytosol)
   Genes: sgy:Sgly_0924 or soi:I872_09625

5. GLUTATHIONE PEROXIDASE 6, EC 1.11.1.9
   H2O2 + 2 GSH => 2 H2O + Oxidized glutathione  (cytosol)
   Genes: hnv:DDQ68_09285

6. Glutathione Reductase (Nadph), EC 1.6.4.2, 1.8.1.7
   NADPH + H+ + Oxidized glutathione <=> NADP + 2 GSH  (cytosol)
   Genes: soi:I872_06960

Subsystem: Glutathione metabolism